A KEGG organism pathway
Organism: Corynebacterium striatum (Prokaryotes > Bacteria > Actinomycetota > Corynebacterium)
Derived from the reference map by orthology, which does not show that the pathway is active here.

## Genes
CBE89_01165: N-acetylmuramoyl-L-alanine amidase [K01448; EC 3.5.1.28]
CBE89_00980: peptidyl-prolyl cis-trans isomerase [K03767; EC 5.2.1.8]
CBE89_08060: hypothetical protein [K14205; EC 2.3.2.3]

This pathway is Cationic antimicrobial peptide (CAMP) resistance - Corynebacterium striatum.
KEGG pathway cstr01503
Class: Human Diseases > Drug resistance: antimicrobial
